Organism: Brachybacterium alimentarium. Proteins placed by automatic annotation (unreviewed entries).

Member: fructose-bisphosphatase (EC 3.1.3.11). Genes: glpX (CIK66_00400, A0A2A3YP47)
  beta-D-fructose 1,6-bisphosphate + H2O = beta-D-fructose 6-phosphate + phosphate [RHEA:11064]
Member: pyruvate, water dikinase (EC 2.7.9.2). Genes: CIK66_13900 (A0A2A3YGL7)
  pyruvate + ATP + H2O = phosphoenolpyruvate + AMP + phosphate + 2 H(+) [RHEA:11364]
Member: glucose-6-phosphate isomerase (EC 5.3.1.9). Genes: pgi (CIK66_12440, A0A2A3YHG4)
  alpha-D-glucose 6-phosphate = beta-D-fructose 6-phosphate [RHEA:11816]
Member: triose-phosphate isomerase (EC 5.3.1.1). Genes: CIK66_16325 (A0A2A3YFF4), tpiA (CIK66_03495, A0A2A3YMD5)
  D-glyceraldehyde 3-phosphate = dihydroxyacetone phosphate [RHEA:18585]

Pathway: gluconeogenesis (carbohydrate biosynthesis) in Brachybacterium alimentarium.
